Inorganic Ion Transport and Metabolism in Holophaga foetida DSM 6591
Subsystem of EMBL GEMs Holophaga foetida DSM 6591, a genome-scale metabolic model of Holophaga foetida DSM 6591. It holds 28 reactions and 27 genes.
The model file names no subsystems; reactions are grouped by the subsystem or pathway that their identifiers have in BiGG, VMH, KEGG or MetaCyc, so a group may be only a fragment of its pathway.

1. Calcium / sodium antiporter (1:1) (CAt6pp)
   Calcium [cytosol] + Sodium [periplasm] <=> Sodium [cytosol] + Calcium [periplasm]

2. Chloride transport out via proton antiport (2:1) (periplasm) (CLt3_2pp)
   H+ [cytosol] + 2 Chloride [periplasm] => 2 Chloride [cytosol] + H+ [periplasm]

3. Magnesium (Mg+2) ABC transporter (ubtake, periplasm) (MG2uabcpp), EC 3.6.3.2
   ATP [cytosol] + H2O [cytosol] + Magnesium [periplasm] => ADP [cytosol] + H+ [cytosol] + Magnesium [cytosol] + Phosphate [cytosol]
   Genes: WP_005035445.1

4. Molybdate transport via ABC system (periplasm) (MOBDabcpp), EC 3.6.3.29
   ATP [cytosol] + H2O [cytosol] + Molybdate [periplasm] => ADP [cytosol] + H+ [cytosol] + Molybdate [cytosol] + Phosphate [cytosol]
   Genes: (WP_005034548.1 and WP_005034550.1) or (WP_005032416.1 and WP_005032418.1 and WP_005032419.1 and WP_005032421.1)

5. Nitrious oxide transport (diffusion) (N2Otpp)
   Nitrous oxide [periplasm] <=> Nitrous oxide [cytosol]
   Genes: none (spontaneous)

6. Sodium transport out via proton antiport (cytoplasm to periplasm) (NAt3pp)
   Sodium [cytosol] + H+ [periplasm] => H+ [cytosol] + Sodium [periplasm]
   Genes: WP_005032477.1 or WP_005033985.1 or WP_052572651.1

7. Ammonia reversible transport (periplasm) (NH4tpp)
   Ammonium [periplasm] <=> Ammonium [cytosol]
   Genes: WP_005037466.1 (can also be spontaneous)

8. Phosphate reversible transport via symport (periplasm) (PIt2rpp)
   H+ [periplasm] + Phosphate [periplasm] <=> H+ [cytosol] + Phosphate [cytosol]
   Genes: WP_005035869.1

9. Phosphate transport via ABC system (uptake, periplasm) (PIuabcpp), EC 3.6.3.27
   ATP [cytosol] + H2O [cytosol] + Phosphate [periplasm] => ADP [cytosol] + H+ [cytosol] + 2 Phosphate [cytosol]
   Genes: WP_005032077.1 and WP_005032080.1 and WP_005032082.1 and WP_005032085.1

10. Sulfate transport via ABC system (periplasm) (SULabcpp), EC 3.6.3.25
   ATP [cytosol] + H2O [cytosol] + Sulfate [periplasm] => ADP [cytosol] + H+ [cytosol] + Phosphate [cytosol] + Sulfate [cytosol]
   Genes: WP_005032416.1 and WP_005032418.1 and WP_005032419.1 and WP_005032421.1

11. Thiosulfate transport via ABC system (periplasm) (TSULabcpp), EC 3.6.3.25
   ATP [cytosol] + H2O [cytosol] + Thiosulfate [periplasm] => ADP [cytosol] + H+ [cytosol] + Phosphate [cytosol] + Thiosulfate [cytosol]
   Genes: WP_005032416.1 and WP_005032418.1 and WP_005032419.1 and WP_005032421.1

12. Cadmium (Cd+2) transport out via proton antiport (periplasm) (CD2t3pp)
   Cadmium [cytosol] + H+ [periplasm] => H+ [cytosol] + Cadmium [periplasm]
   Genes: WP_005035373.1 or WP_005037944.1

13. Cadmium (+2) transport in via permease (no H+) (CD2tpp)
   Cadmium [periplasm] => Cadmium [cytosol]
   Genes: WP_005035965.1

14. Cobalt (Co+2) transport out via proton antiport (periplasm) (COBALT2t3pp)
   Co2+ [cytosol] + H+ [periplasm] => H+ [cytosol] + Co2+ [periplasm]
   Genes: WP_005035373.1 or WP_005037944.1

15. Cobalt transport in via permease (no H+) (COBALT2tpp)
   Co2+ [periplasm] => Co2+ [cytosol]
   Genes: WP_005035965.1

16. Copper (Cu+2) ABC transporter (periplasm) (CU2abcpp), EC 3.6.3.4
   ATP [cytosol] + Cu2+ [cytosol] + H2O [cytosol] => ADP [cytosol] + H+ [cytosol] + Phosphate [cytosol] + Cu2+ [periplasm]
   Genes: WP_005031920.1

17. Copper transport in via permease (no H+) (CU2tpp)
   Cu2+ [periplasm] => Cu2+ [cytosol]
   Genes: WP_005035965.1

18. Iron (II) transport via ABC system (periplasm) (FE2abcpp)
   ATP [cytosol] + H2O [cytosol] + Fe2+ [periplasm] => ADP [cytosol] + Fe2+ [cytosol] + H+ [cytosol] + Phosphate [cytosol]
   Genes: WP_005037938.1 or WP_026939071.1

19. Iron (Fe+2) transport out via proton antiport (periplasm) (FE2t3pp)
   Fe2+ [cytosol] + H+ [periplasm] => H+ [cytosol] + Fe2+ [periplasm]
   Genes: WP_005035373.1

20. Iron (+2) transport in via permease (no H+) (FE2tpp)
   Fe2+ [periplasm] => Fe2+ [cytosol]
   Genes: WP_005035965.1

21. Potassium transport in via proton symport (periplasm) (Kt2pp)
   H+ [periplasm] + Potassium [periplasm] => H+ [cytosol] + Potassium [cytosol]
   Genes: WP_005031354.1

22. Potassium transport out via proton antiport (periplasm) (Kt3pp)
   Potassium [cytosol] + H+ [periplasm] => H+ [cytosol] + Potassium [periplasm]
   Genes: WP_005031424.1 or WP_005033985.1 or WP_052572651.1

23. Manganese (Mn+2) transport out via proton antiport (periplasm) (MN2t3pp)
   Mn2+ [cytosol] + H+ [periplasm] => H+ [cytosol] + Mn2+ [periplasm]
   Genes: WP_005035373.1 or WP_005037944.1

24. Manganese transport in via permease (no H+) (MN2tpp)
   Mn2+ [periplasm] => Mn2+ [cytosol]
   Genes: WP_005035965.1

25. Nickle (Ni+2) transport out via proton antiport (periplasm) (NI2t3pp)
   Nickel [cytosol] + H+ [periplasm] => H+ [cytosol] + Nickel [periplasm]
   Genes: WP_005035373.1 or WP_005037944.1

26. Nickel transport via ABC system (uptake, periplasm) (NI2uabcpp), EC 3.6.3.24
   ATP [cytosol] + H2O [cytosol] + Nickel [periplasm] => ADP [cytosol] + H+ [cytosol] + Nickel [cytosol] + Phosphate [cytosol]
   Genes: WP_005036704.1 and WP_005036706.1 and WP_052572594.1

27. Zinc (Zn+2) transport out via proton antiport (periplasm) (ZN2t3pp)
   Zinc [cytosol] + H+ [periplasm] => H+ [cytosol] + Zinc [periplasm]
   Genes: WP_005035373.1 or WP_005037944.1

28. Zinc transport in via permease (no H+) (ZN2tpp)
   Zinc [periplasm] => Zinc [cytosol]
   Genes: WP_005035965.1

Genes: WP_005035373.1, WP_005037944.1, WP_005035965.1, WP_005031920.1, WP_005037938.1, WP_026939071.1, WP_005031354.1, WP_005031424.1, WP_005033985.1, WP_052572651.1, WP_005035445.1, WP_005034548.1, WP_005034550.1, WP_005032416.1, WP_005032418.1, WP_005032419.1, WP_005032421.1, WP_005032477.1, WP_005037466.1, WP_005036704.1, WP_005036706.1, WP_052572594.1, WP_005035869.1, WP_005032077.1, WP_005032080.1, WP_005032082.1, WP_005032085.1